Purine nucleoside salvage in Alternaria alternata

Class: Purine metabolism. Proteins placed by automatic annotation (unreviewed entries).

Member: purine-nucleoside phosphorylase (EC 2.4.2.1). Genes: CC77DRAFT_1021001 (A0A177DL92)
  a purine D-ribonucleoside + phosphate = a purine nucleobase + alpha-D-ribose 1-phosphate [RHEA:19805]
